# Coenzyme metabolism > S-adenosyl methionine (SAM) cycle

Organism: Coffea canephora
Source: MapMan bin assignment (PLAZA 5.0)

Coenzyme metabolism > S-adenosyl methionine (SAM) cycle > S-adenosyl methionine synthetase (3):
Cc02_g35660, Cc06_g04330, Cc03_g00230

Coenzyme metabolism > S-adenosyl methionine (SAM) cycle > S-adenosyl homocysteine hydrolase (2):
- Cc03_g08490
- Cc04_g10710

Identifier: 7.3
Parent bin: Coenzyme metabolism
Child terms with annotated genes: Coenzyme metabolism > S-adenosyl methionine (SAM) cycle > S-adenosyl methionine synthetase (3); Coenzyme metabolism > S-adenosyl methionine (SAM) cycle > S-adenosyl homocysteine hydrolase (2)
